Cholesterol biosynthesis in Patagioenas fasciata monilis

Class: Steroid biosynthesis. Proteins placed by automatic annotation (unreviewed entries).

Member: diphosphomevalonate decarboxylase (EC 4.1.1.33). Genes: MVD (AV530_015204, A0A1V4K1D9)
  (R)-5-diphosphomevalonate + ATP = isopentenyl diphosphate + ADP + CO2 + phosphate [RHEA:23732]
Member: 7-dehydrocholesterol reductase (EC 1.3.1.21). Genes: DHCR7 (AV530_013412, A0A1V4JPA4)
  cholesterol + NADP(+) = 7-dehydrocholesterol + NADPH + H(+) [RHEA:23984]
  7-dehydrodesmosterol + NADPH + H(+) = desmosterol + NADP(+) [RHEA:46740]
Member: Delta(14)-sterol reductase (EC 1.3.1.70). Genes: LBR (AV530_018685, A0A1V4JJ77)
  4,4-dimethyl-8,14-cholestadien-3beta-ol + NADPH + H(+) = 4,4-dimethyl-5alpha-cholest-8-en-3beta-ol + NADP(+) [RHEA:46812]
  5alpha-cholest-8,14-dien-3beta-ol + NADPH + H(+) = 5alpha-cholest-8-en-3beta-ol + NADP(+) [RHEA:46456]
  4,4-dimethyl-5alpha-cholesta-8,24-dien-3beta-ol + NADP(+) = 4,4-dimethyl-5alpha-cholesta-8,14,24-trien-3beta-ol + NADPH + H(+) [RHEA:18561]
